# Chlorocyclohexane and chlorobenzene degradation - Hymenobacter sp. PAMC 26628
KEGG pathway hyz00361
Organism: Hymenobacter sp. PAMC 26628 (Prokaryotes > Bacteria > Bacteroidota > Hymenobacter)
Derived from the reference map by orthology, which does not show that the pathway is active here.
Class: Metabolism > Xenobiotics biodegradation and metabolism

## Reactions
2,5-Dichloro-carboxymethylenebut-2-en-4-olide => 2,5-Dichloro-4-oxohex-2-enedioate. 2,5-Dichloro-carboxymethylenebut-2-en-4-olide + H2O <=> 2,5-Dichloro-4-oxohex-2-enedioate (R06835, EC 3.1.1.45). Catalysed by carboxymethylenebutenolidase: AXW84_11945.
cis-2-Chloro-4-carboxymethylenebut-2-en-1,4-olide => 2-Chloromaleylacetate. cis-2-Chloro-4-carboxymethylenebut-2-en-1,4-olide + H2O <=> 2-Chloromaleylacetate (R05511, EC 3.1.1.45). Catalysed by carboxymethylenebutenolidase: AXW84_11945.
trans-4-Carboxymethylenebut-2-en-4-olide => 2-Maleylacetate. trans-4-Carboxymethylenebut-2-en-4-olide + H2O <=> 2-Maleylacetate (R06838, EC 3.1.1.45). Catalysed by carboxymethylenebutenolidase: AXW84_11945.
cis-4-Carboxymethylenebut-2-en-4-olide => 2-Maleylacetate. cis-4-Carboxymethylenebut-2-en-4-olide + H2O <=> 2-Maleylacetate (R03893, EC 3.1.1.45). Catalysed by carboxymethylenebutenolidase: AXW84_11945.
Protoanemonin => cis-Acetylacrylate. Protoanemonin + H2O <=> cis-Acetylacrylate (R05510, EC 3.1.1.45). Catalysed by carboxymethylenebutenolidase: AXW84_11945.
4-Chlorocatechol => 5-Chloro-2-hydroxymuconic semialdehyde. 4-Chlorocatechol + Oxygen <=> 5-Chloro-2-hydroxymuconic semialdehyde (R05406, EC 1.13.11.2). Catalysed by catechol 2,3-dioxygenase: AXW84_08185.
2,3,5-Trichlorodienelactone => 2,3,5-Trichloromaleylacetate. 2,3,5-Trichlorodienelactone + H2O <=> 2,3,5-Trichloromaleylacetate (R09136, EC 3.1.1.45). Catalysed by carboxymethylenebutenolidase: AXW84_11945.
